A KEGG organism pathway
Organism: Parazoarcus communis (Prokaryotes > Bacteria > Betaproteobacteria > Parazoarcus)
Derived from the reference map by orthology, which does not show that the pathway is active here.

## Reaction sequence 1
1) D-Glucose 1-phosphate => dTDP-glucose. dTTP + D-Glucose 1-phosphate <=> Diphosphate + dTDP-glucose (R02328, EC 2.7.7.24). Catalysed by glucose-1-phosphate thymidylyltransferase: rfbA (CEW83_08515).
2) dTDP-glucose => dTDP-4-oxo-6-deoxy-D-glucose. dTDP-glucose <=> dTDP-4-oxo-6-deoxy-D-glucose + H2O (R06513, EC 4.2.1.46). Catalysed by dTDP-glucose 4,6-dehydratase: rfbB (CEW83_08525).
3) dTDP-4-oxo-6-deoxy-D-glucose <=> dTDP-4-dehydro-beta-L-rhamnose (R06514, EC 5.1.3.13). Catalysed by dTDP-4-dehydrorhamnose 3,5-epimerase: rfbC (CEW83_08510).
4) dTDP-4-dehydro-beta-L-rhamnose => dTDP-L-rhamnose. dTDP-L-rhamnose + NADP+ <=> dTDP-4-dehydro-beta-L-rhamnose + NADPH + H+ (R02777, EC 1.1.1.133). Catalysed by dTDP-4-dehydrorhamnose reductase: CEW83_08520.

## Further reactions
dTDP-6-deoxy-beta-L-talose <=> dTDP-L-rhamnose (R10279, EC 5.1.3.25). Catalysed by dTDP-L-rhamnose 4-epimerase: CEW83_19955.

Name of this pathway: Polyketide sugar unit biosynthesis - Parazoarcus communis
KEGG pathway acom00523
Class: Metabolism > Metabolism of terpenoids and polyketides

## Modules complete in this genome
dTDP-L-Rha biosynthesis, Glc-1P => dTDP-L-Rha (M00793)
